MapMan bin: Protein biosynthesis > translation initiation > Pre-Initiation Complex (PIC) module > eIF1 PIC assembly factor activity > assembly factor (eIF1)
Species: Durio zibethinus
Database: MapMan bin assignment (PLAZA 5.0)
Identifier: 17.4.1.1.1
Parent bin: Protein biosynthesis > translation initiation > Pre-Initiation Complex (PIC) module > eIF1 PIC assembly factor activity

Genes assigned to this bin (7):
- Duzib170G0324
- Duzib170G1113
- Duzib170G1167
- Duzib213G0160
- Duzib213G0831
- Duzib235G0663
- Duzib268G0139
